EMBL GEMs Phycicoccus dokdonensis DSM 22329: Cysteine Metabolism
Organism: Phycicoccus dokdonensis DSM 22329
10 reactions and 14 genes.
The model file names no subsystems; reactions are grouped by the subsystem or pathway that their identifiers have in BiGG, VMH, KEGG or MetaCyc, so a group may be only a fragment of its pathway.

- Cys-Gly + H2O → L-Cysteine + Glycine in the cytosol. Alanyl aminopeptidase (cys-gly) (EC 3.4.13.18), encoded by WP_091780089.1 or WP_091783797.1 or WP_091789195.1.
- L-Cysteine + H2O → Hydrogen sulfide + Ammonium + Pyruvate in the cytosol. Cysteine Desulfhydrase (EC 4.4.1.8), encoded by WP_091783461.1.
- O-Acetyl-L-serine + Hydrogen sulfide → Acetate + L-Cysteine + H+ in the cytosol. Cysteine synthase (EC 2.5.1.65), encoded by WP_091780571.1 or WP_091787348.1.
- L-Cysteine → L-Alanine + Sulfur in the cytosol. Cysteine desulfurase, encoded by WP_091784174.1.
- ATP + GTP + H2O + Sulfate → Adenosine 5'-phosphosulfate + GDP + Phosphate + Diphosphate in the cytosol. Sulfate adenyltransferase (EC 2.7.7.4), encoded by WP_091788921.1 or (WP_091782615.1 and WP_091782618.1).
- Adenosine 5'-phosphosulfate + ATP → ADP + H+ + 3'-Phosphoadenylyl sulfate in the cytosol. Adenylyl-sulfate kinase (EC 2.7.1.25), encoded by WP_091785321.1 or (WP_091782615.1 and WP_091782618.1).
- 3'-Phosphoadenylyl sulfate + Reduced thioredoxin → 2 H+ + Adenosine 3',5'-bisphosphate + Sulfite + Oxidized thioredoxin in the cytosol. Phosphoadenylyl-sulfate reductase (thioredoxin) (EC 1.8.4.8), encoded by WP_091782621.1 or WP_091787670.1.
- H2O + Adenosine 3',5'-bisphosphate → AMP + Phosphate in the cytosol. 3',5'-bisphosphate nucleotidase (EC 3.1.3.7), no gene assigned.
- 5 H+ + 3 NADPH + Sulfite → 3 H2O + Hydrogen sulfide + 3 NADP+ in the cytosol. Sulfite reductase  NADPH2 (EC 1.8.1.2), no gene assigned.
- Acetyl-CoA + L-Serine ⇌ O-Acetyl-L-serine + CoA in the cytosol. Serine O-acetyltransferase (EC 2.3.1.30), encoded by WP_091787352.1.